# Pentose phosphate pathway - Leisingera aquaemixtae
KEGG pathway laqu00030
Organism: Leisingera aquaemixtae (Prokaryotes > Bacteria > Alphaproteobacteria > Leisingera)
Genes are placed on KEGG's reference pathway by orthology. The organism may not use every step.
Class: Metabolism > Carbohydrate metabolism

The pentose phosphate pathway is a process of glucose turnover that produces NADPH as reducing equivalents and pentoses as essential parts of nucleotides. There are two different phases in the pathway. One is irreversible oxidative phase in which glucose-6P is converted to ribulose-5P by oxidative decarboxylation, and NADPH is generated. The other is reversible non-oxidative phase in which phosphorylated sugars are interconverted to generate xylulose-5P, ribulose-5P, and ribose-5P. Phosphoribosyl pyrophosphate (PRPP) formed from ribose-5P is an activated compound used in the biosynthesis of histidine and purine/pyrimidine nucleotides. This pathway map also shows the Entner-Doudoroff pathway where 6-P-gluconate is dehydrated and then cleaved into pyruvate and glyceraldehyde-3P.

Pentose phosphate pathway, non-oxidative phase, fructose-6P => ribose-5P (module M00007, complete in this genome)
Step 1: D-Fructose 6-phosphate + D-Glyceraldehyde 3-phosphate <=> D-Erythrose 4-phosphate + D-Xylulose 5-phosphate (R01067, EC 2.2.1.1). Catalysed by transketolase: tkt (R2C4_09150).
Step 2: D-Erythrose 4-phosphate + D-Fructose 6-phosphate <=> Sedoheptulose 7-phosphate + D-Glyceraldehyde 3-phosphate. Sedoheptulose 7-phosphate + D-Glyceraldehyde 3-phosphate <=> D-Erythrose 4-phosphate + D-Fructose 6-phosphate (R08575, EC 2.2.1.2). Catalysed by transaldolase: fsa (R2C4_04155).
Step 3: Sedoheptulose 7-phosphate + D-Glyceraldehyde 3-phosphate <=> D-Ribose 5-phosphate + D-Xylulose 5-phosphate (R01641, EC 2.2.1.1). Catalysed by transketolase: tkt.
Step 4: D-Xylulose 5-phosphate <=> D-Ribulose 5-phosphate. D-Ribulose 5-phosphate <=> D-Xylulose 5-phosphate (R01529, EC 5.1.3.1). Catalysed by ribulose-phosphate 3-epimerase: R2C4_13320.
Step 5: D-Ribulose 5-phosphate <=> D-Ribose 5-phosphate. D-Ribose 5-phosphate <=> D-Ribulose 5-phosphate (R01056, EC 5.3.1.6). Catalysed by ribose 5-phosphate isomerase A: rpiA (R2C4_11850).

Entner-Doudoroff pathway, glucose-6P => glyceraldehyde-3P + pyruvate (module M00008, complete in this genome)
Step 1: beta-D-Glucose 6-phosphate => D-Glucono-1,5-lactone 6-phosphate. beta-D-Glucose 6-phosphate + NADP+ <=> D-Glucono-1,5-lactone 6-phosphate + NADPH + H+ (R02736, EC 1.1.1.363, 1.1.1.49). Catalysed by glucose-6-phosphate 1-dehydrogenase: zwf (R2C4_08315), zwf (R2C4_14945).
Step 2: D-Glucono-1,5-lactone 6-phosphate => 6-Phospho-D-gluconate. D-Glucono-1,5-lactone 6-phosphate + H2O <=> 6-Phospho-D-gluconate (R02035, EC 3.1.1.31). Catalysed by 6-phosphogluconolactonase: pgl (R2C4_08320).
Step 3: 6-Phospho-D-gluconate => 2-Dehydro-3-deoxy-6-phospho-D-gluconate. 6-Phospho-D-gluconate <=> 2-Dehydro-3-deoxy-6-phospho-D-gluconate + H2O (R02036, EC 4.2.1.12). Catalysed by phosphogluconate dehydratase: R2C4_14950.
Step 4: 2-Dehydro-3-deoxy-6-phospho-D-gluconate <=> D-Glyceraldehyde 3-phosphate + Pyruvate (R05605, EC 4.1.2.14). Catalysed by 2-dehydro-3-deoxyphosphogluconate aldolase / (4S)-4-hydroxy-2-oxoglutarate aldolase: eda (R2C4_14955).

Pentose phosphate pathway (Pentose phosphate cycle) (module M00004, partly present)
Step 1: beta-D-Glucose 6-phosphate => D-Glucono-1,5-lactone 6-phosphate. Reaction R02736 (zwf), as in step 1 of module M00008. Alternatively: beta-D-Glucose 6-phosphate + NAD+ <=> D-Glucono-1,5-lactone 6-phosphate + NADH + H+ (R10907, EC 1.1.1.363). Catalysed by glucose-6-phosphate 1-dehydrogenase: zwf.
Step 2: D-Glucono-1,5-lactone 6-phosphate => 6-Phospho-D-gluconate. Reaction R02035 (pgl), as in step 2 of module M00008.
Step 3: 6-Phospho-D-gluconate => D-Ribulose 5-phosphate. Reaction R01528 or R10221. No gene is listed for this step.
Step 4: D-Ribulose 5-phosphate <=> D-Xylulose 5-phosphate. Reaction R01529 (R2C4_13320), as in step 4 of module M00007.
Step 5: From the product of step 3: D-Ribulose 5-phosphate <=> D-Ribose 5-phosphate. Reaction R01056 (rpiA), as in step 5 of module M00007.
Step 6: D-Ribose 5-phosphate + D-Xylulose 5-phosphate <=> Sedoheptulose 7-phosphate + D-Glyceraldehyde 3-phosphate. Reaction R01641 (tkt), as in step 3 of module M00007.
Step 7: Sedoheptulose 7-phosphate + D-Glyceraldehyde 3-phosphate <=> D-Erythrose 4-phosphate + D-Fructose 6-phosphate. Reaction R08575 (fsa), as in step 2 of module M00007.
Step 8: D-Erythrose 4-phosphate + D-Xylulose 5-phosphate <=> D-Fructose 6-phosphate + D-Glyceraldehyde 3-phosphate. Reaction R01067 (tkt), as in step 1 of module M00007.
Step 9: D-Fructose 6-phosphate <=> alpha-D-Glucose 6-phosphate. alpha-D-Glucose 6-phosphate <=> D-Fructose 6-phosphate (R13199, EC 5.3.1.9). Catalysed by glucose-6-phosphate isomerase: R2C4_08325.
Step 10: alpha-D-Glucose 6-phosphate <=> beta-D-Glucose 6-phosphate (R02739, EC 5.3.1.9). Catalysed by glucose-6-phosphate isomerase: R2C4_08325.

Further reactions
  D-Fructose 6-phosphate => D-Fructose 1,6-bisphosphate. ATP + D-Fructose 6-phosphate <=> ADP + D-Fructose 1,6-bisphosphate (R00756, EC 2.7.1.11). Catalysed by 6-phosphofructokinase 2: R2C4_01600.
  D-Fructose 1,6-bisphosphate <=> D-Glyceraldehyde 3-phosphate. D-Fructose 1,6-bisphosphate <=> Glycerone phosphate + D-Glyceraldehyde 3-phosphate (R01068, EC 4.1.2.13). Catalysed by fructose-bisphosphate aldolase, class I: R2C4_11965.
  D-Ribose 5-phosphate <=> 5-Phospho-alpha-D-ribose 1-diphosphate. ATP + D-Ribose 5-phosphate <=> AMP + 5-Phospho-alpha-D-ribose 1-diphosphate (R01049, EC 2.7.6.1). Catalysed by ribose-phosphate pyrophosphokinase: R2C4_12645.
  D-Fructose 1,6-bisphosphate => D-Fructose 6-phosphate. D-Fructose 1,6-bisphosphate + H2O <=> D-Fructose 6-phosphate + Orthophosphate (R00762, EC 3.1.3.11). Catalysed by fructose-1,6-bisphosphatase II / sedoheptulose-1,7-bisphosphatase: glpX (R2C4_05085).
  alpha-D-Glucose 6-phosphate <=> beta-D-Fructose 6-phosphate (R02740, EC 5.3.1.9). Catalysed by glucose-6-phosphate isomerase: R2C4_08325.
  D-Glycerate => 2-Phospho-D-glycerate. D-Glycerate + ATP <=> 2-Phospho-D-glycerate + ADP (R08572, EC 2.7.1.165). Catalysed by glycerate 2-kinase: R2C4_19785.
  D-Ribose <=> D-Ribose 5-phosphate. ATP + D-Ribose <=> ADP + D-Ribose 5-phosphate (R01051, EC 2.7.1.15). Catalysed by ribokinase: R2C4_18040.
  alpha-D-Ribose 1-phosphate <=> D-Ribose 5-phosphate (R01057, EC 5.4.2.2, 5.4.2.7). Catalysed by phosphopentomutase: R2C4_10585; phosphomannomutase / phosphoglucomutase: R2C4_12235.
  2-Deoxy-D-ribose 1-phosphate <=> 2-Deoxy-D-ribose 5-phosphate (R02749, EC 5.4.2.7). Catalysed by phosphopentomutase: R2C4_10585.
  2-Deoxy-D-ribose 5-phosphate <=> D-Glyceraldehyde 3-phosphate. 2-Deoxy-D-ribose 5-phosphate <=> D-Glyceraldehyde 3-phosphate + Acetaldehyde (R01066, EC 4.1.2.4). Catalysed by deoxyribose-phosphate aldolase: deoC (R2C4_17105).
  Deoxyribose <=> 2-Deoxy-D-ribose 5-phosphate. 2-Deoxy-D-ribose 5-phosphate + ADP <=> Deoxyribose + ATP (R02750, EC 2.7.1.15). Catalysed by ribokinase: R2C4_18040.
  D-Ribose 1,5-bisphosphate => 5-Phospho-alpha-D-ribose 1-diphosphate. D-Ribose 1,5-bisphosphate + ATP <=> 5-Phospho-alpha-D-ribose 1-diphosphate + ADP (R06836, EC 2.7.4.23). Catalysed by ribose 1,5-bisphosphokinase: phnN (R2C4_14845).

Modules complete in this genome
  PRPP biosynthesis, ribose-5P => PRPP (M00005)
  Pentose phosphate pathway, non-oxidative phase, fructose-6P => ribose-5P (M00007)
  Entner-Doudoroff pathway, glucose-6P => glyceraldehyde-3P + pyruvate (M00008)
